Organism: Pyronema omphalodes CBS 100304. Proteins placed by automatic annotation (unreviewed entries).

Sub-pathway: protoheme from protoporphyrin-IX
Step 1 of 1: protoporphyrin ferrochelatase (EC 4.98.1.1). Genes: PCON_03331 (U4LBJ3)
  heme b + 2 H(+) = protoporphyrin IX + Fe(2+) [RHEA:22584]

Pathway: protoheme biosynthesis (porphyrin-containing compound metabolism) in Pyronema omphalodes CBS 100304.
